Organism: Pisum sativum
Source: MapMan bin assignment (PLAZA 5.0)

Genes assigned to this bin (1):
- Psat0s1206g0080

MapMan bin: Cell cycle organisation > mitosis and meiosis > chromosome segregation > centromere assembly and maintenance > centromere maintenance factor (GIP)
Identifier: 13.3.2.2.2
Parent bin: Cell cycle organisation > mitosis and meiosis > chromosome segregation > centromere assembly and maintenance
